A KEGG organism pathway
Organism: Tetragenococcus osmophilus (Prokaryotes > Bacteria > Bacilli > Tetragenococcus)
Derived from the reference map by orthology, which does not show that the pathway is active here.

## Reactions
  2-Phosphoglycolate => Glycolate. 2-Phosphoglycolate + H2O <=> Glycolate + Orthophosphate (R01334, EC 3.1.3.18). Catalysed by phosphoglycolate phosphatase: C7K38_01525.
  Hydrogen peroxide => Oxygen. 2 Hydrogen peroxide <=> Oxygen + 2 H2O (R00009, EC 1.11.1.6). Catalysed by catalase: C7K38_09640.
  Glycine => L-Serine. 5,10-Methylenetetrahydrofolate + Glycine + H2O <=> Tetrahydrofolate + L-Serine (R00945, EC 2.1.2.1). Catalysed by glycine hydroxymethyltransferase: glyA (C7K38_03695).
  Hydroxypyruvate => D-Glycerate. D-Glycerate + NAD+ <=> Hydroxypyruvate + NADH + H+ (R01388, EC 1.1.1.29). Catalysed by glycerate dehydrogenase: C7K38_09635.
  Glycine => Ammonia. Glycine + Tetrahydrofolate + NAD+ <=> 5,10-Methylenetetrahydrofolate + Ammonia + CO2 + NADH + H+ (R01221, EC 1.4.1.27). Catalysed by dihydrolipoyl dehydrogenase: lpdA (C7K38_10140); glycine cleavage system H protein: C7K38_03670.
  Glycolaldehyde <=> Glycolate. Glycolaldehyde + NAD+ + H2O <=> Glycolate + NADH + H+ (R01333, EC 1.2.1.21). Catalysed by lactaldehyde dehydrogenase / glycolaldehyde dehydrogenase: C7K38_01980.
  Glycolate <=> Glyoxylate. Glycolate + NAD+ <=> Glyoxylate + NADH + H+ (R00717, EC 1.1.1.29). Catalysed by glycerate dehydrogenase: C7K38_09635.
  L-Glutamate => L-Glutamine. ATP + L-Glutamate + Ammonia <=> ADP + Orthophosphate + L-Glutamine (R00253, EC 6.3.1.2). Catalysed by glutamine synthetase: glnA (C7K38_01130).
  D-Glycerate <=> 2-Hydroxy-3-oxopropanoate. D-Glycerate + NAD+ <=> 2-Hydroxy-3-oxopropanoate + NADH + H+ (R01745, EC 1.1.1.60). Catalysed by 2-hydroxy-3-oxopropionate reductase: C7K38_01960.
  D-Glycerate <=> 2-Hydroxy-3-oxopropanoate. D-Glycerate + NADP+ <=> 2-Hydroxy-3-oxopropanoate + NADPH + H+ (R01747, EC 1.1.1.60). Catalysed by 2-hydroxy-3-oxopropionate reductase: C7K38_01960.
  D-Glycerate => 2-Phospho-D-glycerate. D-Glycerate + ATP <=> 2-Phospho-D-glycerate + ADP (R08572, EC 2.7.1.165). Catalysed by glycerate 2-kinase: C7K38_01935, C7K38_03865, C7K38_08540.

Name of this pathway: Glyoxylate and dicarboxylate metabolism - Tetragenococcus osmophilus
KEGG pathway too00630
Class: Metabolism > Carbohydrate metabolism
